Organism: Cognatishimia activa. Proteins placed by automatic annotation (unreviewed entries).

Member: glucose-6-phosphate isomerase (EC 5.3.1.9). Genes: pgi (TA5114_01086, A0A0N7MBF8)
  alpha-D-glucose 6-phosphate = beta-D-fructose 6-phosphate [RHEA:11816]
Member: triose-phosphate isomerase (EC 5.3.1.1). Genes: tpiA (TA5114_02911, A0A0P1J2E0)
  D-glyceraldehyde 3-phosphate = dihydroxyacetone phosphate [RHEA:18585]
Member: phosphoenolpyruvate carboxykinase (ATP) (EC 4.1.1.49). Genes: pckA (TA5114_03235, A0A0P1IUW1)
  oxaloacetate + ATP = phosphoenolpyruvate + ADP + CO2 [RHEA:18617]
Member: pyruvate carboxylase (EC 6.4.1.1). Genes: cfiB_1 (TA5114_02331, A0A0P1ISD3)
  hydrogencarbonate + pyruvate + ATP = oxaloacetate + ADP + phosphate + H(+) [RHEA:20844]

Pathway: gluconeogenesis (carbohydrate biosynthesis) in Cognatishimia activa.
